Pyridoxal 5'-phosphate salvage in Cyanobacterium stanieri PCC 7202

Class: Cofactor metabolism. Proteins placed by automatic annotation (unreviewed entries).

Sub-pathway: pyridoxal 5'-phosphate from pyridoxine 5'-phosphate
Step 1 of 1: pyridoxal 5'-phosphate synthase (EC 1.4.3.5). Genes: pdxH (Cyast_1117, K9YJF4)
  pyridoxine 5'-phosphate + O2 = pyridoxal 5'-phosphate + H2O2 [RHEA:15149]
  pyridoxamine 5'-phosphate + O2 + H2O = pyridoxal 5'-phosphate + H2O2 + NH4(+) [RHEA:15817]
